A KEGG organism pathway
Organism: Leuconostoc citreum (Prokaryotes > Bacteria > Bacilli > Leuconostoc)
Genes are placed on KEGG's reference pathway by orthology. The organism may not use every step.

## Reaction sequence 1
1) 5-Phospho-alpha-D-ribose 1-diphosphate + L-Glutamine => 5-Phosphoribosylamine. 5-Phosphoribosylamine + Diphosphate + L-Glutamate <=> L-Glutamine + 5-Phospho-alpha-D-ribose 1-diphosphate + H2O (R01072, EC 2.4.2.14). Catalysed by amidophosphoribosyltransferase: purF (LCK_00608).
2) 5-Phosphoribosylamine => 5'-Phosphoribosylglycinamide. ATP + 5-Phosphoribosylamine + Glycine <=> ADP + Orthophosphate + 5'-Phosphoribosylglycinamide (R04144, EC 6.3.4.13). Catalysed by phosphoribosylamine---glycine ligase: purD (LCK_00613).
3) 5'-Phosphoribosylglycinamide => 5'-Phosphoribosyl-N-formylglycinamide. 10-Formyltetrahydrofolate + 5'-Phosphoribosylglycinamide <=> Tetrahydrofolate + 5'-Phosphoribosyl-N-formylglycinamide (R04325, EC 2.1.2.2). Catalysed by phosphoribosylglycinamide formyltransferase 1: purN (LCK_00610).
4) 5'-Phosphoribosyl-N-formylglycinamide => 2-(Formamido)-N1-(5'-phosphoribosyl)acetamidine. ATP + 5'-Phosphoribosyl-N-formylglycinamide + L-Glutamine + H2O <=> ADP + Orthophosphate + 2-(Formamido)-N1-(5'-phosphoribosyl)acetamidine + L-Glutamate (R04463, EC 6.3.5.3). Catalysed by phosphoribosylformylglycinamidine synthase subunit PurS: purS (LCK_00605); phosphoribosylformylglycinamidine synthase subunit PurQ / glutaminase: purQ (LCK_00606); phosphoribosylformylglycinamidine synthase subunit PurL: purL (LCK_00607).
5) 2-(Formamido)-N1-(5'-phosphoribosyl)acetamidine => Aminoimidazole ribotide. ATP + 2-(Formamido)-N1-(5'-phosphoribosyl)acetamidine <=> ADP + Orthophosphate + Aminoimidazole ribotide (R04208, EC 6.3.3.1). Catalysed by phosphoribosylformylglycinamidine cyclo-ligase: purM (LCK_00609).
6) Aminoimidazole ribotide => 5-Carboxyamino-1-(5-phospho-D-ribosyl)imidazole. ATP + Aminoimidazole ribotide + HCO3- <=> ADP + Orthophosphate + 5-Carboxyamino-1-(5-phospho-D-ribosyl)imidazole (R07404, EC 6.3.4.18). Catalysed by 5-(carboxyamino)imidazole ribonucleotide synthase: purK (LCK_00603).
7) 5-Carboxyamino-1-(5-phospho-D-ribosyl)imidazole <=> 1-(5-Phospho-D-ribosyl)-5-amino-4-imidazolecarboxylate (R07405, EC 5.4.99.18). Catalysed by 5-(carboxyamino)imidazole ribonucleotide mutase: purE (LCK_00602).
8) 1-(5-Phospho-D-ribosyl)-5-amino-4-imidazolecarboxylate <=> 1-(5'-Phosphoribosyl)-5-amino-4-(N-succinocarboxamide)-imidazole. ATP + 1-(5-Phospho-D-ribosyl)-5-amino-4-imidazolecarboxylate + L-Aspartate <=> ADP + Orthophosphate + 1-(5'-Phosphoribosyl)-5-amino-4-(N-succinocarboxamide)-imidazole (R04591, EC 6.3.2.6). Catalysed by phosphoribosylaminoimidazole-succinocarboxamide synthase: purC (LCK_00604).
9) 1-(5'-Phosphoribosyl)-5-amino-4-(N-succinocarboxamide)-imidazole <=> 1-(5'-Phosphoribosyl)-5-amino-4-imidazolecarboxamide. 1-(5'-Phosphoribosyl)-5-amino-4-(N-succinocarboxamide)-imidazole <=> Fumarate + 1-(5'-Phosphoribosyl)-5-amino-4-imidazolecarboxamide (R04559, EC 4.3.2.2). Catalysed by adenylosuccinate lyase: purB (LCK_00618).
10) 1-(5'-Phosphoribosyl)-5-amino-4-imidazolecarboxamide => 1-(5'-Phosphoribosyl)-5-formamido-4-imidazolecarboxamide. 10-Formyltetrahydrofolate + 1-(5'-Phosphoribosyl)-5-amino-4-imidazolecarboxamide <=> Tetrahydrofolate + 1-(5'-Phosphoribosyl)-5-formamido-4-imidazolecarboxamide (R04560, EC 2.1.2.3). Catalysed by phosphoribosylaminoimidazolecarboxamide formyltransferase / IMP cyclohydrolase: purH (LCK_00611).
11) 1-(5'-Phosphoribosyl)-5-formamido-4-imidazolecarboxamide <=> IMP. IMP + H2O <=> 1-(5'-Phosphoribosyl)-5-formamido-4-imidazolecarboxamide (R01127, EC 3.5.4.10). Catalysed by phosphoribosylaminoimidazolecarboxamide formyltransferase / IMP cyclohydrolase: purH.

## Further reactions
- IMP => Inosine. IMP + H2O <=> Inosine + Orthophosphate (R01126, EC 3.1.3.5). Catalysed by 5'-nucleotidase: LCK_01221.
- AMP => Adenosine. AMP + H2O <=> Adenosine + Orthophosphate (R00183, EC 3.1.3.5). Catalysed by 5'-nucleotidase: LCK_01221.
- N6-(1,2-Dicarboxyethyl)-AMP => AMP. N6-(1,2-Dicarboxyethyl)-AMP <=> Fumarate + AMP (R01083, EC 4.3.2.2). Catalysed by adenylosuccinate lyase: purB.
- GMP => Guanosine. GMP + H2O <=> Guanosine + Orthophosphate (R01227, EC 3.1.3.5). Catalysed by 5'-nucleotidase: LCK_01221.
- D-Ribose 5-phosphate => 5-Phospho-alpha-D-ribose 1-diphosphate. ATP + D-Ribose 5-phosphate <=> AMP + 5-Phospho-alpha-D-ribose 1-diphosphate (R01049, EC 2.7.6.1). Catalysed by ribose-phosphate pyrophosphokinase: LCK_00184, prs (LCK_00641).
- 1-(5'-Phosphoribosyl)-5-amino-4-imidazolecarboxamide <=> 5-Amino-4-imidazolecarboxyamide. 1-(5'-Phosphoribosyl)-5-amino-4-imidazolecarboxamide + Diphosphate <=> 5-Amino-4-imidazolecarboxyamide + 5-Phospho-alpha-D-ribose 1-diphosphate (R04378, EC 2.4.2.7). Catalysed by adenine phosphoribosyltransferase: apt (LCK_01177).
- dAMP <=> Deoxyadenosine. dAMP + H2O <=> Deoxyadenosine + Orthophosphate (R02088, EC 3.1.3.5). Catalysed by 5'-nucleotidase: LCK_01221.
- AMP <=> Adenine. AMP + Diphosphate <=> Adenine + 5-Phospho-alpha-D-ribose 1-diphosphate (R00190, EC 2.4.2.7). Catalysed by adenine phosphoribosyltransferase: apt.
- Xanthosine 5'-phosphate => Xanthosine. Xanthosine 5'-phosphate + H2O <=> Xanthosine + Orthophosphate (R02719, EC 3.1.3.5). Catalysed by 5'-nucleotidase: LCK_01221.
- dGMP <=> Deoxyguanosine. dGMP + H2O <=> Deoxyguanosine + Orthophosphate (R01968, EC 3.1.3.5). Catalysed by 5'-nucleotidase: LCK_01221.
- N6-Succino-2-amino-2'-deoxyadenylate => dZMP. N6-Succino-2-amino-2'-deoxyadenylate <=> dZMP + Fumarate (R12851, EC 4.3.2.2). Catalysed by adenylosuccinate lyase: purB.
- ADP-ribose => D-Ribose 5-phosphate. ADP-ribose + H2O <=> AMP + D-Ribose 5-phosphate (R01054, EC 3.6.1.13, 3.6.1.-). Catalysed by ADP-ribose diphosphatase: LCK_01133.
- alpha-D-Ribose 1-phosphate <=> D-Ribose 5-phosphate (R01057, EC 5.4.2.2). Catalysed by phosphoglucomutase: pgm3 (LCK_01246).

This pathway is Purine metabolism - Leuconostoc citreum.
KEGG pathway lci00230
Class: Metabolism > Nucleotide metabolism

## Modules complete in this genome
- De novo purine biosynthesis, PRPP + glutamine => IMP (M00048)
- Adenine ribonucleotide biosynthesis, IMP => ADP,ATP (M00049)
- Guanine ribonucleotide biosynthesis, IMP => GDP,GTP (M00050)
- Deoxyribonucleotide biosynthesis, ADP/GDP/CDP/UDP => dATP/dGTP/dCTP/dUTP (M00053)
- PRPP biosynthesis, ribose-5P => PRPP (M00005)
